A KEGG organism pathway
Organism: Aliarcobacter cibarius (Prokaryotes > Bacteria > Campylobacterota > Aliarcobacter)
The steps and any description are KEGG's general ones. This genome's genes are matched to them by orthology.

[Reaction sequence 1]
1) L-Aspartate => 4-Phospho-L-aspartate. ATP + L-Aspartate <=> ADP + 4-Phospho-L-aspartate (R00480, EC 2.7.2.4). Catalysed by aspartate kinase: lysC (ACBT_1300).
2) 4-Phospho-L-aspartate => L-Aspartate 4-semialdehyde. L-Aspartate 4-semialdehyde + Orthophosphate + NADP+ <=> 4-Phospho-L-aspartate + NADPH + H+ (R02291, EC 1.2.1.11). Catalysed by aspartate-semialdehyde dehydrogenase: asd (ACBT_0741).
3) L-Aspartate 4-semialdehyde => (2S,4S)-4-Hydroxy-2,3,4,5-tetrahydrodipicolinate. L-Aspartate 4-semialdehyde + Pyruvate <=> (2S,4S)-4-Hydroxy-2,3,4,5-tetrahydrodipicolinate + H2O (R10147, EC 4.3.3.7). Catalysed by 4-hydroxy-tetrahydrodipicolinate synthase: dapA (ACBT_1564).
4) (2S,4S)-4-Hydroxy-2,3,4,5-tetrahydrodipicolinate => 2,3,4,5-Tetrahydrodipicolinate. 2,3,4,5-Tetrahydrodipicolinate + NAD+ + H2O <=> (2S,4S)-4-Hydroxy-2,3,4,5-tetrahydrodipicolinate + NADH + H+ (R04198, EC 1.17.1.8). Catalysed by 4-hydroxy-tetrahydrodipicolinate reductase: dapB (ACBT_0458). Alternatively: 2,3,4,5-Tetrahydrodipicolinate + NADP+ + H2O <=> (2S,4S)-4-Hydroxy-2,3,4,5-tetrahydrodipicolinate + NADPH + H+ (R04199, EC 1.17.1.8). Catalysed by 4-hydroxy-tetrahydrodipicolinate reductase: dapB.
5) 2,3,4,5-Tetrahydrodipicolinate => L-2-Amino-6-oxoheptanedioate. L-2-Amino-6-oxoheptanedioate <=> 2,3,4,5-Tetrahydrodipicolinate + H2O (R04336). Non-enzymatic.
6) L-2-Amino-6-oxoheptanedioate <=> meso-2,6-Diaminoheptanedioate. meso-2,6-Diaminoheptanedioate + NADP+ + H2O <=> L-2-Amino-6-oxoheptanedioate + Ammonia + NADPH + H+ (R02755, EC 1.4.1.16). Catalysed by diaminopimelate dehydrogenase: ddh (ACBT_1441).
7) meso-2,6-Diaminoheptanedioate => L-Lysine. meso-2,6-Diaminoheptanedioate <=> L-Lysine + CO2 (R00451, EC 4.1.1.20). Catalysed by diaminopimelate decarboxylase: lysA (ACBT_0443).

[Reaction sequence 2 (genes listed for only part of it)]
1) L-Aspartate => 4-Phospho-L-aspartate. Reaction R00480 (lysC), as in step 1 of reaction sequence 1.
2) 4-Phospho-L-aspartate => L-Aspartate 4-semialdehyde. Reaction R02291 (asd), as in step 2 of reaction sequence 1.
3) L-Aspartate 4-semialdehyde => (2S,4S)-4-Hydroxy-2,3,4,5-tetrahydrodipicolinate. Reaction R10147 (dapA), as in step 3 of reaction sequence 1.
4) (2S,4S)-4-Hydroxy-2,3,4,5-tetrahydrodipicolinate => 2,3,4,5-Tetrahydrodipicolinate. Reaction R04198 (dapB), as in step 4 of reaction sequence 1. Alternatively: Reaction R04199 (dapB), as in step 4 of reaction sequence 1.
5) 2,3,4,5-Tetrahydrodipicolinate => N-Succinyl-2-L-amino-6-oxoheptanedioate. Succinyl-CoA + 2,3,4,5-Tetrahydrodipicolinate + H2O <=> CoA + N-Succinyl-2-L-amino-6-oxoheptanedioate (R04365, EC 2.3.1.117). Catalysed by 2,3,4,5-tetrahydropyridine-2,6-dicarboxylate N-succinyltransferase: ACBT_1060.
6) N-Succinyl-2-L-amino-6-oxoheptanedioate <=> N-Succinyl-LL-2,6-diaminoheptanedioate. N-Succinyl-LL-2,6-diaminoheptanedioate + 2-Oxoglutarate <=> N-Succinyl-2-L-amino-6-oxoheptanedioate + L-Glutamate (R04475, EC 2.6.1.17). Catalysed by acetylornithine/N-succinyldiaminopimelate aminotransferase: argD (ACBT_1976).
7) N-Succinyl-LL-2,6-diaminoheptanedioate => LL-2,6-Diaminoheptanedioate. Reaction R02734. No gene is listed for this step.
8) LL-2,6-Diaminoheptanedioate <=> meso-2,6-Diaminoheptanedioate. Reaction R02735. No gene is listed for this step.
9) meso-2,6-Diaminoheptanedioate => L-Lysine. Reaction R00451 (lysA), as in step 7 of reaction sequence 1.

[Further reactions]
- 2-Oxoadipate <=> L-2-Aminoadipate. L-2-Aminoadipate + 2-Oxoglutarate <=> 2-Oxoadipate + L-Glutamate (R01939, EC 2.6.1.39). Catalysed by 2-aminoadipate transaminase: ACBT_0509.
- meso-2,6-Diaminoheptanedioate => UDP-N-acetylmuramoyl-L-alanyl-gamma-D-glutamyl-meso-2,6-diaminopimelate. ATP + UDP-N-acetylmuramoyl-L-alanyl-D-glutamate + meso-2,6-Diaminoheptanedioate <=> ADP + Orthophosphate + UDP-N-acetylmuramoyl-L-alanyl-gamma-D-glutamyl-meso-2,6-diaminopimelate (R02788, EC 6.3.2.13). Catalysed by UDP-N-acetylmuramoyl-L-alanyl-D-glutamate--2,6-diaminopimelate ligase: murE (ACBT_0862).
- UDP-N-acetylmuramoyl-L-alanyl-gamma-D-glutamyl-meso-2,6-diaminopimelate => UDP-N-acetylmuramoyl-L-alanyl-D-glutamyl-6-carboxy-L-lysyl-D-alanyl-D-alanine. ATP + UDP-N-acetylmuramoyl-L-alanyl-gamma-D-glutamyl-meso-2,6-diaminopimelate + D-Alanyl-D-alanine <=> ADP + Orthophosphate + UDP-N-acetylmuramoyl-L-alanyl-D-glutamyl-6-carboxy-L-lysyl-D-alanyl-D-alanine (R04617, EC 6.3.2.10). Catalysed by UDP-N-acetylmuramoyl-tripeptide--D-alanyl-D-alanine ligase: murF (ACBT_1614).
- L-Homoserine <=> L-Aspartate 4-semialdehyde. L-Homoserine + NAD+ <=> L-Aspartate 4-semialdehyde + NADH + H+ (R01773, EC 1.1.1.3). Catalysed by homoserine dehydrogenase: hom (ACBT_2131).
- L-Homoserine <=> L-Aspartate 4-semialdehyde. L-Homoserine + NADP+ <=> L-Aspartate 4-semialdehyde + NADPH + H+ (R01775, EC 1.1.1.3). Catalysed by homoserine dehydrogenase: hom.

The pathway described above: Lysine biosynthesis - Aliarcobacter cibarius
KEGG pathway acib00300
Class: Metabolism > Amino acid metabolism

[Modules complete in this genome]
- Lysine biosynthesis, DAP dehydrogenase pathway, aspartate => lysine (M00526)
